Target: A6KP01
Organism: Rattus norvegicus (translated from human by orthology)
Identifier: A6KP01

Regulation collected from pathway and interaction resources:
- Cdk7 acts on A6KP01 [HINT, HPRD, PhosphoPoint; PMID 15220921, 26496610, 29568061, 32707033, 35271311]
- A6J4J4 acts on A6KP01 [SPIKE; PMID 17525332]
- A0A0G2JSI8 regulates transcription of A6KP01 [HTRIdb; PMID 20610535]
- Foxp3 regulates transcription of A6KP01 [HTRIdb; PMID 20554955]
- Binding partners, no direction known: A0A8I6A6G4 [DIP, HINT, HPRD, IntAct; PMID 16669699, 19172752, 26496610, 33961781, 15220921]